# One carbon pool by folate - Brassica rapa (field mustard)
KEGG pathway brp00670
Organism: Brassica rapa (field mustard) (Eukaryotes > Plants > Eudicots > Mustard family)
Derived from the reference map by orthology, which does not show that the pathway is active here.
Class: Metabolism > Metabolism of cofactors and vitamins

## C1-unit interconversion, prokaryotes (module M00140, partly present)
(1) Tetrahydrofolate <=> 5,10-Methylenetetrahydrofolate. 5,10-Methylenetetrahydrofolate + Glycine + H2O <=> Tetrahydrofolate + L-Serine (R00945, EC 2.1.2.1). Catalysed by glycine hydroxymethyltransferase: 103850860, 103856643, 103831657, 103830855, 103833148, 103834557, 103835714, 103833575, 103835059, 103863581, 103869084.
(2) 5,10-Methylenetetrahydrofolate <=> 5,10-Methenyltetrahydrofolate. Reaction R01220. No gene is listed for this step.
(3) 5,10-Methenyltetrahydrofolate <=> 10-Formyltetrahydrofolate. Reaction R01655. No gene is listed for this step.
(4) 10-Formyltetrahydrofolate <=> Tetrahydrofolate. Tetrahydrofolate + Formate + ATP <=> ADP + Orthophosphate + 10-Formyltetrahydrofolate (R00943, EC 6.3.4.3). Catalysed by formate--tetrahydrofolate ligase: 103871345, 103868620.

## Further reactions
Tetrahydrofolate <=> 5,10-Methylenetetrahydrofolate. [Protein]-S8-aminomethyldihydrolipoyllysine + Tetrahydrofolate <=> Dihydrolipoylprotein + 5,10-Methylenetetrahydrofolate + Ammonia (R04125, EC 2.1.2.10). Catalysed by glycine cleavage system T protein (aminomethyltransferase): LOC103843220 (103843220), LOC103836204 (103836204).
5,10-Methylenetetrahydrofolate <=> Dihydrofolate. dUMP + 5,10-Methylenetetrahydrofolate <=> Dihydrofolate + dTMP (R02101, EC 2.1.1.45). Catalysed by dihydrofolate reductase / thymidylate synthase: 103836808, 103862355, 103858399, 103860451.
Dihydrofolate <=> Tetrahydrofolate. Tetrahydrofolate + NAD+ <=> Dihydrofolate + NADH + H+ (R00936, EC 1.5.1.3). Catalysed by dihydrofolate reductase / thymidylate synthase: 103836808, 103862355, 103858399, 103860451.
Dihydrofolate <=> Tetrahydrofolate. Tetrahydrofolate + NADP+ <=> Dihydrofolate + NADPH + H+ (R00939, EC 1.5.1.3). Catalysed by dihydrofolate reductase / thymidylate synthase: 103836808, 103862355, 103858399, 103860451.
5,10-Methylenetetrahydrofolate => 5-Methyltetrahydrofolate. 5-Methyltetrahydrofolate + NAD+ <=> 5,10-Methylenetetrahydrofolate + NADH + H+ (R07168, EC 1.5.1.54). Catalysed by methylenetetrahydrofolate reductase (NADH): 103830238, 103841853, 103866772, 103866125.
5,10-Methenyltetrahydrofolate => Folinic acid. Folinic acid <=> 5,10-Methenyltetrahydrofolate + H2O (R02300, EC 2.1.2.10). Catalysed by glycine cleavage system T protein (aminomethyltransferase): LOC103843220, LOC103836204.
Folinic acid => 5,10-Methenyltetrahydrofolate. ATP + Folinic acid + H+ <=> ADP + Orthophosphate + 5,10-Methenyltetrahydrofolate (R02301, EC 6.3.3.2). Catalysed by 5-formyltetrahydrofolate cyclo-ligase: 103846608, 103850842, 103830600.
5,10-Methenyltetrahydrofolate => Tetrahydrofolate. 5'-Phosphoribosylglycinamide + 5,10-Methenyltetrahydrofolate + H2O <=> 5'-Phosphoribosyl-N-formylglycinamide + Tetrahydrofolate (R04326, EC 2.1.2.2). Catalysed by phosphoribosylglycinamide formyltransferase: 103840262.
10-Formyltetrahydrofolate => Tetrahydrofolate. 10-Formyltetrahydrofolate + H2O <=> Formate + Tetrahydrofolate (R00944, EC 3.5.1.10). Catalysed by formyltetrahydrofolate deformylase: LOC103868219 (103868219), LOC103827649 (103827649).
10-Formyltetrahydrofolate => Tetrahydrofolate. L-Methionyl-tRNA + 10-Formyltetrahydrofolate <=> Tetrahydrofolate + N-Formylmethionyl-tRNA (R03940, EC 2.1.2.9). Catalysed by methionyl-tRNA formyltransferase: 103831111.
10-Formyltetrahydrofolate <=> Tetrahydrofolate. 10-Formyltetrahydrofolate + 5'-Phosphoribosylglycinamide <=> Tetrahydrofolate + 5'-Phosphoribosyl-N-formylglycinamide (R04325, EC 2.1.2.2). Catalysed by phosphoribosylglycinamide formyltransferase: 103840262.
10-Formyltetrahydrofolate <=> Tetrahydrofolate. 10-Formyltetrahydrofolate + 1-(5'-Phosphoribosyl)-5-amino-4-imidazolecarboxamide <=> Tetrahydrofolate + 1-(5'-Phosphoribosyl)-5-formamido-4-imidazolecarboxamide (R04560, EC 2.1.2.3). Catalysed by phosphoribosylaminoimidazolecarboxamide formyltransferase / IMP cyclohydrolase: 103867396.
Folate => Tetrahydrofolate. Tetrahydrofolate + 2 NAD+ <=> Folate + 2 NADH + 2 H+ (R00937, EC 1.5.1.3). Catalysed by dihydrofolate reductase / thymidylate synthase: 103836808, 103862355, 103858399, 103860451.
Folate => Tetrahydrofolate. Tetrahydrofolate + 2 NADP+ <=> Folate + 2 NADPH + 2 H+ (R00940, EC 1.5.1.3). Catalysed by dihydrofolate reductase / thymidylate synthase: 103836808, 103862355, 103858399, 103860451.
Folate <=> Dihydrofolate. Dihydrofolate + NAD+ <=> Folate + NADH + H+ (R02235, EC 1.5.1.3). Catalysed by dihydrofolate reductase / thymidylate synthase: 103836808, 103862355, 103858399, 103860451.
Folate <=> Dihydrofolate. Dihydrofolate + NADP+ <=> Folate + NADPH + H+ (R02236, EC 1.5.1.3). Catalysed by dihydrofolate reductase / thymidylate synthase: 103836808, 103862355, 103858399, 103860451.

## Modules complete in this genome
Tetrahydrofolate biosynthesis, GTP => THF (M00126)
Betaine biosynthesis, choline => betaine (M00555)
Glycine cleavage system (M00621)
